Carbohydrate-active enzymes of one genome, by CAZy family (locus or protein name [GenBank protein]).
Glycoside Hydrolases (GH) in 88 proteins; GlycosylTransferases (GT) in 56 proteins; Carbohydrate Esterases (CE) in 12 proteins; Carbohydrate-Binding Modules (CBM) in 10 proteins

GH1 (14): F3K33_23275 [QES75570.1]; F3K33_03820 [QES71978.1]; F3K33_16460 [QES74318.1]; F3K33_11600 [QES73428.1]; F3K33_19320 [QES74831.1]; F3K33_20360 [QES75015.1]; F3K33_11585 (fragment) [QES76161.1]; F3K33_23770 [QES75665.1]; F3K33_23635 [QES75638.1]; F3K33_19465 [QES74859.1]; F3K33_23130 [QES75541.1]; F3K33_24660 [QES75834.1]; F3K33_11635 (AscB) [QES73435.1]; F3K33_03865 [QES71986.1]
GH2 (1): F3K33_06630 [QES72508.1]
GH3 (5): F3K33_23795 [QES75670.1]; F3K33_25570 [QES75994.1]; F3K33_20580 [QES75058.1]; F3K33_19275 [QES74822.1]; F3K33_19245 [QES74816.1]
GH4 (7): F3K33_20650 [QES75070.1]; F3K33_24520 [QES75807.1]; F3K33_23945 [QES75699.1]; F3K33_25680 [QES76015.1]; F3K33_23775 [QES75666.1]; F3K33_13455 [QES73777.1]; F3K33_22290 [QES75385.1]
GH13 (6): F3K33_24155 [QES75739.1]; F3K33_11880 (TreC) [QES73472.1]; F3K33_24130 [QES75734.1]; F3K33_21155 [QES75165.1]; F3K33_04015 [QES72015.1]; F3K33_07480 [QES72672.1]
GH13+CBM25+CBM25 (1): F3K33_03745 [QES71965.1]
GH16+CBM12 (1): F3K33_14390 [QES73947.1]
GH18 (1): F3K33_17030 [QES74417.1]
GH19 (1): F3K33_17130 [QES74436.1]
GH23 (4): F3K33_01910 [QES71641.1]; F3K33_18525 [QES74682.1]; F3K33_04390 [QES72082.1]; F3K33_23750 [QES75661.1]
GH25 (7): F3K33_04920 [QES72179.1]; F3K33_23745 [QES75660.1]; F3K33_16645 [QES74349.1]; F3K33_05835 [QES72355.1]; F3K33_19040 [QES74777.1]; F3K33_12680 [QES73630.1]; F3K33_03385 [QES71897.1]
GH30 (1): F3K33_23800 [QES75671.1]
GH31 (8): F3K33_23685 [QES75648.1]; F3K33_14660 [QES73994.1]; F3K33_07475 [QES72671.1]; F3K33_04235 (YicI) [QES72051.1]; F3K33_23695 [QES75650.1]; F3K33_18715 [QES74716.1]; F3K33_24160 [QES75740.1]; F3K33_14320 [QES73937.1]
GH32 (3): F3K33_19785 [QES74913.1]; F3K33_19285 [QES74824.1]; F3K33_25640 [QES76007.1]
GH32+CBM66+CBM66 (1): F3K33_19750 [QES74907.1]
GH36 (2): F3K33_22750 [QES75469.1]; F3K33_22755 [QES75470.1]
GH42 (1): F3K33_06610 [QES72504.1]
GH43 (1): F3K33_25565 [QES75993.1]
GH43+CBM91 (2): F3K33_25560 [QES75992.1]; F3K33_21105 [QES75155.1]
GH46 (1): F3K33_05010 [QES72196.1]
GH51 (1): F3K33_12080 [QES73512.1]
GH66+CBM61+CBM61 (1): F3K33_24135 [QES75735.1]
GH73 (1): F3K33_06755 [QES72533.1]
GH77 (2): F3K33_04700 (MalQ) [QES72140.1]; F3K33_01280 (MalQ) [QES71522.1]
GH113 (2): F3K33_02080 [QES71656.1]; F3K33_18030 [QES74592.1]
GH127 (1): F3K33_12095 [QES73515.1]
GH170 (2): F3K33_09515 [QES73053.1]; F3K33_13435 [QES73773.1]
GH172 (1): F3K33_17730 [QES74534.1]
GH190 (2): F3K33_16535 [QES76183.1]; F3K33_00230 [QES71339.1]
GHnc (2): F3K33_23920 [QES75694.1]; F3K33_23915 [QES75693.1]
GT1 (5): F3K33_16490 [QES74324.1]; F3K33_24115 (fragment) [QES75731.1]; F3K33_08550 [QES72871.1]; F3K33_18110 [QES74608.1]; F3K33_24110 [QES75730.1]
GT2 (14): F3K33_13200 [QES73727.1]; F3K33_22120 [QES75351.1]; F3K33_13215 [QES73730.1]; F3K33_21690 [QES75266.1]; F3K33_05705 [QES72330.1]; F3K33_23960 [QES75702.1]; F3K33_24240 [QES75754.1]; F3K33_08525 [QES72866.1]; F3K33_00420 [QES71375.1]; F3K33_13255 [QES73738.1]; F3K33_23570 [QES75625.1]; F3K33_23580 [QES75627.1]; F3K33_13320 [QES73751.1]; F3K33_24085 [QES75726.1]
GT4 (15): F3K33_24255 [QES75757.1]; F3K33_02230 [QES71681.1]; F3K33_24105 [QES75729.1]; F3K33_24250 [QES75756.1]; F3K33_24080 [QES75725.1]; F3K33_05195 [QES72232.1]; F3K33_24090 [QES75727.1]; F3K33_23525 [QES75617.1]; F3K33_24225 [QES75751.1]; F3K33_23550 [QES75621.1]; F3K33_13195 [QES73726.1]; F3K33_02210 [QES71677.1]; F3K33_24220 [QES75750.1]; F3K33_05710 [QES72331.1]; F3K33_24230 [QES75752.1]
GT4+GT2 (1): F3K33_23990 [QES76245.1]
GT26 (1): F3K33_05180 [QES72229.1]
GT28 (2): F3K33_22095 [QES75346.1]; F3K33_02300 [QES71695.1]
GT35 (2): F3K33_01430 [QES71552.1]; F3K33_04705 [QES72141.1]
GT51 (1): F3K33_21660 [QES75261.1]
GT84+GH189+GH94 (1): F3K33_24355 [QES75777.1]
GT111 (2): F3K33_05715 [QES72332.1]; F3K33_05700 [QES72329.1]
GT119 (4): F3K33_08210 (SpovE) [QES72807.1]; F3K33_17090 (RodA) [QES74429.1]; F3K33_02985 [QES71818.1]; F3K33_24940 [QES75887.1]
GT121 (2): F3K33_21540 [QES75240.1]; F3K33_05200 [QES72233.1]
GT127 (1): F3K33_05720 [QES72333.1]
GT128 (1): F3K33_24095 [QES75728.1]
GTnc (3): F3K33_21885 (PseG) [QES75305.1]; F3K33_05190 [QES72231.1]; F3K33_02350 [QES71705.1]
CE4 (10): F3K33_03695 [QES71955.1]; F3K33_09795 [QES73100.1]; F3K33_16730 [QES74366.1]; F3K33_10710 [QES73272.1]; F3K33_05215 (PdaA) [QES72236.1]; F3K33_08865 [QES72928.1]; F3K33_02140 [QES76109.1]; F3K33_17615 [QES74514.1]; F3K33_23740 [QES75659.1]; F3K33_14560 [QES73977.1]
CE9 (1): F3K33_23265 (NagA) [QES75568.1]
CE12 (1): F3K33_19995 [QES74950.1]
CBM32+GH55 (1): F3K33_13510 [QES73788.1]
CBM48+GH13 (2): F3K33_21150 (PulA) [QES75164.1]; F3K33_12610 (GlgX) [QES73616.1]
CBM50 (1): F3K33_02255 [QES71686.1]

The entry described above is Clostridium diolis DSM 15410.